A KEGG organism pathway
Organism: Nitrosarchaeum sp. AC2 (Prokaryotes > Archaea > Nitrososphaerota > Nitrosarchaeum)
The steps and any description are KEGG's general ones. This genome's genes are matched to them by orthology.

Interactions and regulation (reference wiring, genes placed by orthology):
  DSQ20_01975 [iscS] activates DSQ20_02465 [TST] group (DSQ20_02465 [TST], DSQ20_02480 [TST], DSQ20_03595 [TST], DSQ20_09640 [TST]).
  DSQ20_01975 [iscS] activates DSQ20_03540 [tusA].
  DSQ20_01975 [iscS] activates DSQ20_09025 [moeB].

Genes:
  DSQ20_01975: cysteine desulfurase NifS [K04487; EC 2.8.1.7]
  DSQ20_02465: sulfurtransferase [K01011; EC 2.8.1.1, 2.8.1.2]
  DSQ20_02480: sulfurtransferase [K01011; EC 2.8.1.1, 2.8.1.2]
  DSQ20_03595: sulfurtransferase [K01011; EC 2.8.1.1, 2.8.1.2]
  DSQ20_09640: sulfurtransferase [K01011; EC 2.8.1.1, 2.8.1.2]
  DSQ20_03540: hypothetical protein [K04085; EC 2.8.1.-]
  DSQ20_09785: tRNA (5-methylaminomethyl-2-thiouridylate)-methyltransferase [K00566; EC 2.8.1.13]
  DSQ20_09025: 4-methyl-5(B-hydroxyethyl)-thiazole monophosphate biosynthesis protein [K21029; EC 2.7.7.80]
  DSQ20_07660: peptidase [K21140; EC 3.13.1.6]

The pathway described above: Sulfur relay system - Nitrosarchaeum sp. AC2
KEGG pathway nic04122
Class: Genetic Information Processing > Folding, sorting and degradation
